Organism: Cytobacillus gottheilii 1839, genome GCF_018582665.1 (Bacilli); 2 of 8 orthologous groups of one pathway present.

- CysE, Serine acetyltransferase (COG1045; EC 2.3.1.30): J1899_RS00610 (WP_066441632.1, 215 aa)
- CysK, Cysteine synthase (COG0031; EC 2.5.1.47): J1899_RS00430 (WP_066441684.1, 309 aa), J1899_RS15725 (WP_214475113.1, 307 aa)
Not found in this genome: CysN (COG2895), MET3 (COG2046), CysC (COG0529), CysH (COG0175), CysJ (COG0369), CysI (COG0155)

Pathway or system: Cysteine biosynthesis.
